EMBL GEMs Sinomonas atrocyanea KCTC 3377: Cysteine Metabolism
Organism: Sinomonas atrocyanea KCTC 3377
10 reactions and 14 genes.
The model file names no subsystems; reactions are grouped by the subsystem or pathway that their identifiers have in BiGG, VMH, KEGG or MetaCyc, so a group may be only a fragment of its pathway.

1. Alanyl aminopeptidase (cys-gly), EC 3.4.13.18
   Cys-Gly + H2O -> L-Cysteine + Glycine  (cytosol)
   Genes: WP_066494309.1 or WP_066498196.1 or WP_084249748.1

2. Cysteine Desulfhydrase, EC 4.4.1.8
   L-Cysteine + H2O -> Hydrogen sulfide + Ammonium + Pyruvate  (cytosol)
   Genes: WP_066495719.1

3. Cysteine synthase, EC 2.5.1.65
   O-Acetyl-L-serine + Hydrogen sulfide -> Acetate + L-Cysteine + H+  (cytosol)
   Genes: WP_066494882.1 or WP_066498226.1 or WP_066498616.1

4. Sulfate adenyltransferase, EC 2.7.7.4
   ATP + GTP + H2O + Sulfate -> Adenosine 5'-phosphosulfate + GDP + Phosphate + Diphosphate  (cytosol)
   Genes: WP_066499550.1 or (WP_066499818.1 and WP_066499819.1)

5. Adenylyl-sulfate kinase, EC 2.7.1.25
   Adenosine 5'-phosphosulfate + ATP -> ADP + H+ + 3'-Phosphoadenylyl sulfate  (cytosol)
   Genes: WP_066499818.1 and WP_066499819.1

6. Phosphoadenylyl-sulfate reductase (thioredoxin), EC 1.8.4.8
   3'-Phosphoadenylyl sulfate + Reduced thioredoxin -> 2 H+ + Adenosine 3',5'-bisphosphate + Sulfite + Oxidized thioredoxin  (cytosol)
   Genes: WP_066498385.1 or WP_066499821.1

7. 3',5'-bisphosphate nucleotidase, EC 3.1.3.7
   H2O + Adenosine 3',5'-bisphosphate -> AMP + Phosphate  (cytosol)

8. Sulfite reductase  NADPH2, EC 1.8.1.2
   5 H+ + 3 NADPH + Sulfite -> 3 H2O + Hydrogen sulfide + 3 NADP+  (cytosol)

9. Serine O-acetyltransferase, EC 2.3.1.30
   Acetyl-CoA + L-Serine <-> O-Acetyl-L-serine + CoA  (cytosol)
   Genes: WP_066498227.1

10. O-acetyl-L-serine sulfhydrylase, EC 2.5.1.47
   O-Acetyl-L-serine + Thiosulfate -> Acetate + S-Sulfo-L-cysteine  (cytosol)
   Genes: WP_066495347.1

Genes: WP_066499818.1, WP_066499819.1, WP_066494309.1, WP_066498196.1, WP_084249748.1, WP_066495719.1, WP_066494882.1, WP_066498226.1, WP_066498616.1, WP_066498385.1, WP_066499821.1, WP_066499550.1, WP_066498227.1, WP_066495347.1